# Sphingolipid metabolism - Thermothelomyces thermophilus
KEGG pathway mtm00600
Organism: Thermothelomyces thermophilus (Eukaryotes > Fungi > Ascomycetes > Sordariomycetes)
Derived from the reference map by orthology, which does not show that the pathway is active here.
Class: Metabolism > Lipid metabolism

Sphingosine biosynthesis (module M00099, complete in this genome)
1. Palmitoyl-CoA => 3-Dehydrosphinganine. Palmitoyl-CoA + L-Serine <=> 3-Dehydrosphinganine + CoA + CO2 (R01281, EC 2.3.1.50). Catalysed by serine palmitoyltransferase: MYCTH_2095122, MYCTH_2080075.
2. 3-Dehydrosphinganine => Sphinganine. Sphinganine + NADP+ <=> 3-Dehydrosphinganine + NADPH + H+ (R02978, EC 1.1.1.102). Catalysed by 3-dehydrosphinganine reductase: MYCTH_2060757.
3. Sphinganine => Dihydroceramide. Acyl-CoA + Sphinganine <=> CoA + Dihydroceramide (R06517, EC 2.3.1.297). Catalysed by very-long-chain ceramide synthase: MYCTH_2308111, MYCTH_2304458, MYCTH_2311044.
4. Dihydroceramide => N-Acylsphingosine. Dihydroceramide + 2 Ferrocytochrome b5 + Oxygen + 2 H+ <=> N-Acylsphingosine + 2 Ferricytochrome b5 + 2 H2O (R06519, EC 1.14.19.17). Catalysed by sphingolipid 4-desaturase/C4-monooxygenase: MYCTH_2314931.
5. N-Acylsphingosine => Sphingosine. N-Acylsphingosine + H2O <=> Fatty acid + Sphingosine (R01494, EC 3.5.1.23). Catalysed by neutral ceramidase: MYCTH_2119272, MYCTH_2300436.

Sphingosine degradation (module M00100, complete in this genome)
1. Sphingosine => Sphingosine 1-phosphate. Sphingosine + ATP <=> Sphingosine 1-phosphate + ADP (R01926, EC 2.7.1.91). Catalysed by sphingosine kinase: MYCTH_2299645.
2. Sphingosine 1-phosphate => Ethanolamine phosphate. Sphingosine 1-phosphate <=> Ethanolamine phosphate + Hexadecenal (R06516, EC 4.1.2.27). Catalysed by sphinganine-1-phosphate aldolase: MYCTH_2312755.

Further reactions
N-Acylsphingosine => Glucosylceramide. UDP-glucose + N-Acylsphingosine <=> UDP + Glucosylceramide (R01497, EC 2.4.1.80). Catalysed by ceramide glucosyltransferase: MYCTH_2057978.
Dihydroceramide => Sphinganine. Dihydroceramide + H2O <=> Fatty acid + Sphinganine (R06518, EC 3.5.1.23). Catalysed by dihydroceramidase: MYCTH_2088965, MYCTH_2312981; neutral ceramidase: MYCTH_2119272, MYCTH_2300436.
Sphinganine => Sphinganine 1-phosphate. ATP + Sphinganine <=> ADP + Sphinganine 1-phosphate (R02976, EC 2.7.1.91). Catalysed by sphingosine kinase: MYCTH_2299645.
Sphinganine 1-phosphate => Ethanolamine phosphate. Sphinganine 1-phosphate <=> Ethanolamine phosphate + Hexadecanal (R02464, EC 4.1.2.27). Catalysed by sphinganine-1-phosphate aldolase: MYCTH_2312755.
Sphinganine 1-phosphate => Sphinganine. Sphinganine 1-phosphate + H2O <=> Sphinganine + Orthophosphate (R06520, EC 3.1.3.4, 3.1.3.-). Catalysed by dihydrosphingosine 1-phosphate phosphatase: MYCTH_2311737.
Sphinganine => Phytosphingosine. Sphinganine + 2 Ferrocytochrome b5 + Oxygen + 2 H+ <=> Phytosphingosine + 2 Ferricytochrome b5 + H2O (R06525, EC 1.14.18.5). Catalysed by sphinganine C4-monooxygenase: MYCTH_2092086.
Phytosphingosine => Phytoceramide. C26-CoA + Phytosphingosine <=> CoA + Phytoceramide (R06527, EC 2.3.1.297). Catalysed by very-long-chain ceramide synthase: MYCTH_2308111, MYCTH_2304458, MYCTH_2311044.
Phytoceramide => Phytosphingosine. Phytoceramide + H2O <=> Fatty acid + Phytosphingosine (R06528, EC 3.5.1.23). Catalysed by neutral ceramidase: MYCTH_2119272, MYCTH_2300436.
Dihydroceramide => Phytoceramide. Dihydroceramide + 2 Ferrocytochrome b5 + Oxygen + 2 H+ <=> Phytoceramide + 2 Ferricytochrome b5 + H2O (R06526, EC 1.14.18.5). Catalysed by sphinganine C4-monooxygenase: MYCTH_2092086.
Sphingomyelin => N-Acylsphingosine. Sphingomyelin + H2O <=> N-Acylsphingosine + Choline phosphate (R02541, EC 3.1.4.12). Catalysed by sphingomyelin phosphodiesterase 2: MYCTH_2294189.
Digalactosylceramide => Galactosylceramide. Digalactosylceramide + H2O <=> Galactosylceramide + D-Galactose (R04019, EC 3.2.1.22). Catalysed by alpha-galactosidase: MYCTH_2119446, MYCTH_2313137.
Lactosylceramide => Glucosylceramide. Lactosylceramide + H2O <=> Glucosylceramide + D-Galactose (R03355, EC 3.2.1.23). Catalysed by beta-galactosidase: MYCTH_2307767, MYCTH_40111, MYCTH_2295445.
Gangliotriaosylceramide-II3 sulfate => Lactosylceramide sulfate. Gangliotriaosylceramide-II3 sulfate + H2O <=> Lactosylceramide sulfate + N-Acetyl-D-galactosamine (R12963, EC 3.2.1.52). Catalysed by hexosaminidase: MYCTH_2294755.
GM4 => Galactosylceramide. Galactosylceramide + N-Acetylneuraminate <=> GM4 + H2O (R04018, EC 3.2.1.18). Catalysed by sialidase-1: MYCTH_2306764.
Globoside => alpha-D-Galactosyl-(1->4)-beta-D-galactosyl-(1->4)-beta-D-glucosyl-(1<->1)-ceramide. alpha-D-Galactosyl-(1->4)-beta-D-galactosyl-(1->4)-beta-D-glucosyl-(1<->1)-ceramide + N-Acetyl-D-galactosamine <=> Globoside + H2O (R04184, EC 3.2.1.52). Catalysed by hexosaminidase: MYCTH_2294755.
alpha-D-Galactosyl-(1->4)-beta-D-galactosyl-(1->4)-beta-D-glucosyl-(1<->1)-ceramide => Lactosylceramide. alpha-D-Galactosyl-(1->4)-beta-D-galactosyl-(1->4)-beta-D-glucosyl-(1<->1)-ceramide + H2O <=> D-Galactose + Lactosylceramide (R03618, EC 3.2.1.22). Catalysed by alpha-galactosidase: MYCTH_2119446, MYCTH_2313137.
N-Acetyl-D-galactosaminyl-(N-acetylneuraminyl)-D-galactosyl-D-glucosylceramide => GM3. N-Acetyl-D-galactosaminyl-(N-acetylneuraminyl)-D-galactosyl-D-glucosylceramide + H2O <=> GM3 + N-Acetyl-D-galactosamine (R04586, EC 3.2.1.52). Catalysed by hexosaminidase: MYCTH_2294755.
GM3 => Lactosylceramide. Lactosylceramide + N-Acetylneuraminate <=> GM3 + H2O (R03491, EC 3.2.1.18). Catalysed by sialidase-1: MYCTH_2306764.
GA2 => Lactosylceramide. GA2 + H2O <=> Lactosylceramide + N-Acetyl-D-galactosamine (R03492, EC 3.2.1.52). Catalysed by hexosaminidase: MYCTH_2294755.

Modules complete in this genome
Sphingosine biosynthesis (M00099)
Sphingosine degradation (M00100)
Ceramide biosynthesis (M00094)
